AGORA2 Alistipes shahii ERR2221307: Purine synthesis
Organism: Alistipes shahii ERR2221307
12 reactions and 11 genes.

1. adenylsuccinate lyase (ADSL1r), EC 4.3.2.2
   N6-(1,2-Dicarboxyethyl)-AMP <-> AMP + Fumarate  (cytosol)
   Genes: ERR2221307.contigs.RAST.CDS.667

2. adenylosuccinate lyase (ADSL2r), EC 4.3.2.2
   (S)-2-[5-Amino-1-(5-phospho-D-ribosyl)imidazole-4-carboxamido]succinate <-> 5-Amino-1-(5-Phospho-D-ribosyl)imidazole-4-carboxamide + Fumarate  (cytosol)
   Genes: ERR2221307.contigs.RAST.CDS.667

3. Phosphoribosylaminoimidazolecarboxamide Formyltransferase (AICART), EC 2.1.2.3
   10-Formyltetrahydrofolate + 5-Amino-1-(5-Phospho-D-ribosyl)imidazole-4-carboxamide <-> 5-Formamido-1-(5-phospho-D-ribosyl)imidazole-4-carboxamide + 5,6,7,8-Tetrahydrofolate  (cytosol)
   Genes: ERR2221307.contigs.RAST.CDS.1583 and ERR2221307.contigs.RAST.CDS.1583

4. IMP Cyclohydrolase (IMPC), EC 2.1.2.3, 3.5.4.10
   H2O + IMP <-> 5-Formamido-1-(5-phospho-D-ribosyl)imidazole-4-carboxamide  (cytosol)
   Genes: ERR2221307.contigs.RAST.CDS.1583 and ERR2221307.contigs.RAST.CDS.1583

5. Glutamine Phosphoribosyldiphosphate Amidotransferase (GLUPRT), EC 2.4.2.14
   L-glutamine + H2O + 5-Phospho-alpha-D-ribose 1-diphosphate -> L-glutamate + Diphosphate + 5-Phospho-beta-D-ribosylamine  (cytosol)
   Genes: ERR2221307.contigs.RAST.CDS.1580

6. phosphoribosylglycinamide synthetase (PRAGS), EC 6.3.4.13
   ATP + Glycine + 5-Phospho-beta-D-ribosylamine -> ADP + N1-(5-Phospho-D-ribosyl)glycinamide + H+ + phosphate  (cytosol)
   Genes: ERR2221307.contigs.RAST.CDS.1585

7. phosphoribosylglycinamide formyltransferase, irreversible (GARFTi), EC 2.1.2.2
   10-Formyltetrahydrofolate + N1-(5-Phospho-D-ribosyl)glycinamide -> N2-Formyl-N1-(5-phospho-D-ribosyl)glycinamide + H+ + 5,6,7,8-Tetrahydrofolate  (cytosol)
   Genes: ERR2221307.contigs.RAST.CDS.1582

8. Phosphoribosylformylglycinamidine Synthase (PRFGS), EC 6.3.5.3
   ATP + N2-Formyl-N1-(5-phospho-D-ribosyl)glycinamide + L-glutamine + H2O -> ADP + 2-(Formamido)-N1-(5-phospho-D-ribosyl)acetamidine + L-glutamate + H+ + phosphate  (cytosol)
   Genes: ERR2221307.contigs.RAST.CDS.1577 and unknown gene and ERR2221307.contigs.RAST.CDS.1577

9. phosphoribosylaminoimidazole synthase (PRAIS), EC 6.3.3.1
   ATP + 2-(Formamido)-N1-(5-phospho-D-ribosyl)acetamidine -> ADP + 5-amino-1-(5-phospho-D-ribosyl)imidazole + 2 H+ + phosphate  (cytosol)
   Genes: ERR2221307.contigs.RAST.CDS.1581

10. Phosphoribosylaminoimidazole carboxylase (AIRC4), EC 4.1.1.21
   5-amino-1-(5-phospho-D-ribosyl)imidazole + ATP + Bicarbonate -> 5-amino-1-(5-phospho-D-ribosyl)imidazole-4-carboxylate + ADP + H+ + phosphate  (cytosol)
   Genes: ERR2221307.contigs.RAST.CDS.1575 and ERR2221307.contigs.RAST.CDS.1576

11. phosphoribosylaminoimidazolesuccinocarboxamide synthase (PRASCSi), EC 6.3.2.6
   5-amino-1-(5-phospho-D-ribosyl)imidazole-4-carboxylate + L-aspartate + ATP -> (S)-2-[5-Amino-1-(5-phospho-D-ribosyl)imidazole-4-carboxamido]succinate + ADP + H+ + phosphate  (cytosol)
   Genes: ERR2221307.contigs.RAST.CDS.1579

12. GAR transformylase-T (GART), EC 2.1.2.-
   ATP + Formate + N1-(5-Phospho-D-ribosyl)glycinamide -> ADP + N2-Formyl-N1-(5-phospho-D-ribosyl)glycinamide + H+ + phosphate  (cytosol)
   Genes: ERR2221307.contigs.RAST.CDS.2050

Genes: ERR2221307.contigs.RAST.CDS.667, ERR2221307.contigs.RAST.CDS.1583, ERR2221307.contigs.RAST.CDS.1575, ERR2221307.contigs.RAST.CDS.1576, ERR2221307.contigs.RAST.CDS.1582, ERR2221307.contigs.RAST.CDS.2050, ERR2221307.contigs.RAST.CDS.1580, ERR2221307.contigs.RAST.CDS.1585, ERR2221307.contigs.RAST.CDS.1581, ERR2221307.contigs.RAST.CDS.1579, ERR2221307.contigs.RAST.CDS.1577